4 hydroxyphenylacetate catabolism in Natranaerobius thermophilus JW NM WN LF
Subsystem of EMBL GEMs Natranaerobius thermophilus JW NM WN LF, a genome-scale metabolic model of Natranaerobius thermophilus JW NM WN LF. It holds 4 reactions and 1 gene.
The model file names no subsystems; reactions are grouped by the subsystem or pathway that their identifiers have in BiGG, VMH, KEGG or MetaCyc, so a group may be only a fragment of its pathway.

1. 4 hydroxyphenylacetate 3 monooxygenase FADH2 (4HOXPACMOF), EC 1.14.14.9
   FADH2 + O2 + 4-Hydroxyphenylacetate → FAD + H2O + 3-4-Dihydroxyphenylacetate  (cytosol)

2. 3 4 dihydroxyphenylacetate 2 3 dioxygenase (DHPDO), EC 1.13.11.15
   O2 + 3-4-Dihydroxyphenylacetate → H+ + 2-Hydroxy-5-carboxymethylmuconate-Semialdehyde  (cytosol)

3. 4 carboxy 2 hydroxymuconate 6 semialdehyde dehydrogenase (CMCMSAD), EC 1.2.1.60
   H2O + NAD+ + 2-Hydroxy-5-carboxymethylmuconate-Semialdehyde → 2 H+ + NADH + 5-Carboxymethyl-2-hydroxymuconate  (cytosol)
   Genes: WP_052291946.1

4. 5 carboxymethyl 2 hydroxymuconate delta isomerase (CMHMI), EC 5.3.3.10
   5-Carboxymethyl-2-hydroxymuconate → 5-Carboxy-2-oxohept-3-enedioate  (cytosol)